Pathway: Novobiocin biosynthesis - Blattabacterium cuenoti
KEGG pathway blp00401
Organism: Blattabacterium cuenoti (Prokaryotes > Bacteria > Bacteroidota > Blattabacterium)
Derived from the reference map by orthology, which does not show that the pathway is active here.
Class: Metabolism > Biosynthesis of other secondary metabolites

Reactions
L-Tyrosine <=> 3-(4-Hydroxyphenyl)pyruvate. L-Tyrosine + 2-Oxoglutarate <=> 3-(4-Hydroxyphenyl)pyruvate + L-Glutamate (R00734, EC 2.6.1.1, 2.6.1.9). Catalysed by aspartate aminotransferase: aspC (BPAA_289); histidinol-phosphate aminotransferase: hisC (BPAA_208).
Prephenate => 3-(4-Hydroxyphenyl)pyruvate. Prephenate + NAD+ <=> 3-(4-Hydroxyphenyl)pyruvate + CO2 + NADH + H+ (R01728, EC 1.3.1.12). Catalysed by prephenate dehydrogenase: tyrA (BPAA_301).
